EIF5A hypusination in Histoplasma capsulatum G186AR

Class: Protein modification. Proteins placed by automatic annotation (unreviewed entries).

Member: deoxyhypusine monooxygenase (EC 1.14.99.29). Genes: LIA1 (HCBG_04962, C0NP82)
  [eIF5A protein]-deoxyhypusine + AH2 + O2 = [eIF5A protein]-hypusine + A + H2O [RHEA:14101]
